Peptidoglycan recycling in Trabulsiella guamensis ATCC 49490

Class: Cell wall biogenesis. Proteins placed by automatic annotation (unreviewed entries).

Member: N-acetylglucosamine kinase (EC 2.7.1.59). Genes: nagK (GTGU_00874, A0A085AH01)
  N-acetyl-D-glucosamine + ATP = N-acetyl-D-glucosamine 6-phosphate + ADP + H(+) [RHEA:17417]
Member: anhydro-N-acetylmuramic acid kinase (EC 2.7.1.170). Genes: anmK (GTGU_00484, A0A085AL13)
  1,6-anhydro-N-acetyl-beta-muramate + ATP + H2O = N-acetyl-D-muramate 6-phosphate + ADP + H(+) [RHEA:24952]
Member: N-acetylmuramic acid 6-phosphate etherase (EC 4.2.1.126). Genes: murQ (GTGU_03967, A0A084ZQV7)
  N-acetyl-D-muramate 6-phosphate + H2O = N-acetyl-D-glucosamine 6-phosphate + (R)-lactate [RHEA:26410]
Member: UDP-N-acetylmuramate L-alanyl-gamma-D-glutamyl-meso-2,6-diaminoheptanedioate ligase (EC 6.3.2.45). Genes: mpl (GTGU_01980, A0A085AAG0)
  UDP-N-acetyl-alpha-D-muramate + L-alanyl-gamma-D-glutamyl-meso-2,6-diaminopimelate + ATP = UDP-N-acetyl-alpha-D-muramoyl-L-alanyl-gamma-D-glutamyl-meso-2,6-diaminopimelate + ADP + phosphate + H(+) [RHEA:29563]
Other members. Genes: nagZ (GTGU_00887, A0A085AGJ8)
